Oxidoreductases: acting on a peroxide as acceptor (EC 1.11) in the metabolic network seed_Seed171101_1 of Streptococcus pneumoniae (strain ATCC BAA-255 / R6)

- hydrogen peroxide reductase (thioredoxin) (rxn09296): H2O2 + Thioredoxin => trdox + 2 H2O [cytoplasm]. Genes: peg.1600 or peg.1725. EC 1.11.1.-
